MapMan bin: Cell wall organisation > sporopollenin > biosynthesis > hydroxyalkyl alpha-pyrone synthase
Species: Trochodendron aralioides
Database: MapMan bin assignment (PLAZA 5.0)
Identifier: 21.8.1.5
Parent bin: Cell wall organisation > sporopollenin > biosynthesis

Genes assigned to this bin (3):
- TAR352G0001
- TAR375G0090
- TAR376G0167
